A KEGG organism pathway
Organism: Verrucosispora sp. NA02020 (Prokaryotes > Bacteria > Actinomycetota > Micromonospora)
The steps and any description are KEGG's general ones. This genome's genes are matched to them by orthology.

Reactions
* UDP-N-acetyl-alpha-D-glucosamine => UDP-N-acetyl-3-(1-carboxyvinyl)-D-glucosamine. Phosphoenolpyruvate + UDP-N-acetyl-alpha-D-glucosamine <=> UDP-N-acetyl-3-(1-carboxyvinyl)-D-glucosamine + Orthophosphate (R00660, EC 2.5.1.7). Catalysed by UDP-N-acetylglucosamine 1-carboxyvinyltransferase: murA (HUT12_24795), murA (HUT12_26700).
* UDP-N-acetyl-3-(1-carboxyvinyl)-D-glucosamine => UDP-N-acetylmuramate. UDP-N-acetylmuramate + NAD+ <=> UDP-N-acetyl-3-(1-carboxyvinyl)-D-glucosamine + NADH + H+ (R03191, EC 1.3.1.98). Catalysed by UDP-N-acetylmuramate dehydrogenase: HUT12_29505.
* UDP-N-acetylmuramate => UDP-N-acetylmuramoyl-L-alanine. ATP + UDP-N-acetylmuramate + L-Alanine <=> ADP + Orthophosphate + UDP-N-acetylmuramoyl-L-alanine (R03193, EC 6.3.2.8). Catalysed by UDP-N-acetylmuramate--alanine ligase: murC (HUT12_24265).
* UDP-N-acetylmuramoyl-L-alanyl-gamma-D-glutamyl-L-lysine + D-Alanyl-D-alanine => UDPMurNAc(oyl-L-Ala-D-gamma-Glu-L-Lys-D-Ala-D-Ala). ATP + UDP-N-acetylmuramoyl-L-alanyl-gamma-D-glutamyl-L-lysine + D-Alanyl-D-alanine <=> ADP + Orthophosphate + UDPMurNAc(oyl-L-Ala-D-gamma-Glu-L-Lys-D-Ala-D-Ala) (R04573, EC 6.3.2.10). Catalysed by UDP-N-acetylmuramoyl-tripeptide--D-alanyl-D-alanine ligase: HUT12_24285.
* UDPMurNAc(oyl-L-Ala-D-gamma-Glu-L-Lys-D-Ala-D-Ala) + di-trans,poly-cis-Undecaprenyl phosphate => MurAc(oyl-L-Ala-D-gamma-Glu-L-Lys-D-Ala-D-Ala)-diphospho-undecaprenol. UDPMurNAc(oyl-L-Ala-D-gamma-Glu-L-Lys-D-Ala-D-Ala) + di-trans,poly-cis-Undecaprenyl phosphate <=> UMP + MurAc(oyl-L-Ala-D-gamma-Glu-L-Lys-D-Ala-D-Ala)-diphospho-undecaprenol (R05629, EC 2.7.8.13). Catalysed by phospho-N-acetylmuramoyl-pentapeptide-transferase: HUT12_24280.
* MurAc(oyl-L-Ala-D-gamma-Glu-L-Lys-D-Ala-D-Ala)-diphospho-undecaprenol => Undecaprenyl-diphospho-N-acetylmuramoyl-(N-acetylglucosamine)-L-alanyl-gamma-D-glutamyl-L-lysyl-D-alanyl-D-alanine. MurAc(oyl-L-Ala-D-gamma-Glu-L-Lys-D-Ala-D-Ala)-diphospho-undecaprenol + UDP-N-acetyl-alpha-D-glucosamine <=> Undecaprenyl-diphospho-N-acetylmuramoyl-(N-acetylglucosamine)-L-alanyl-gamma-D-glutamyl-L-lysyl-D-alanyl-D-alanine + UDP (R05662, EC 2.4.1.227). Catalysed by UDP-N-acetylglucosamine--N-acetylmuramyl-(pentapeptide) pyrophosphoryl-undecaprenol N-acetylglucosamine transferase: murG (HUT12_24270).
* Undecaprenyl-diphospho-N-acetylmuramoyl-(N-acetylglucosamine)-L-alanyl-gamma-D-glutamyl-L-lysyl-D-alanyl-D-alanine => Undecaprenyl-diphospho-N-acetylmuramoyl-(N-acetylglucosamine)-L-alanyl-D-isoglutaminyl-L-lysyl-D-alanyl-D-alanine. ATP + Undecaprenyl-diphospho-N-acetylmuramoyl-(N-acetylglucosamine)-L-alanyl-gamma-D-glutamyl-L-lysyl-D-alanyl-D-alanine + Ammonia <=> ADP + Orthophosphate + Undecaprenyl-diphospho-N-acetylmuramoyl-(N-acetylglucosamine)-L-alanyl-D-isoglutaminyl-L-lysyl-D-alanyl-D-alanine (R05030, EC 6.3.5.13). Catalysed by lipid II isoglutaminyl synthase (glutamine-hydrolysing): HUT12_24320; lipid II isoglutaminyl synthase (glutamine-hydrolysing): HUT12_24315.
* UDP-N-acetylmuramoyl-L-alanyl-D-glutamate => UDP-N-acetylmuramoyl-L-alanyl-gamma-D-glutamyl-meso-2,6-diaminopimelate. ATP + UDP-N-acetylmuramoyl-L-alanyl-D-glutamate + meso-2,6-Diaminoheptanedioate <=> ADP + Orthophosphate + UDP-N-acetylmuramoyl-L-alanyl-gamma-D-glutamyl-meso-2,6-diaminopimelate (R02788, EC 6.3.2.13). Catalysed by UDP-N-acetylmuramoyl-L-alanyl-D-glutamate--2,6-diaminopimelate ligase: HUT12_24290.
* UDP-N-acetylmuramoyl-L-alanyl-gamma-D-glutamyl-meso-2,6-diaminopimelate + D-Alanyl-D-alanine => UDP-N-acetylmuramoyl-L-alanyl-D-glutamyl-6-carboxy-L-lysyl-D-alanyl-D-alanine. ATP + UDP-N-acetylmuramoyl-L-alanyl-gamma-D-glutamyl-meso-2,6-diaminopimelate + D-Alanyl-D-alanine <=> ADP + Orthophosphate + UDP-N-acetylmuramoyl-L-alanyl-D-glutamyl-6-carboxy-L-lysyl-D-alanyl-D-alanine (R04617, EC 6.3.2.10). Catalysed by UDP-N-acetylmuramoyl-tripeptide--D-alanyl-D-alanine ligase: HUT12_24285.
* UDP-N-acetylmuramoyl-L-alanyl-D-glutamyl-6-carboxy-L-lysyl-D-alanyl-D-alanine + di-trans,poly-cis-Undecaprenyl phosphate => Undecaprenyl-diphospho-N-acetylmuramoyl-L-alanyl-D-glutamyl-meso-2,6-diaminopimeloyl-D-alanyl-D-alanine. UDP-N-acetylmuramoyl-L-alanyl-D-glutamyl-6-carboxy-L-lysyl-D-alanyl-D-alanine + di-trans,poly-cis-Undecaprenyl phosphate <=> UMP + Undecaprenyl-diphospho-N-acetylmuramoyl-L-alanyl-D-glutamyl-meso-2,6-diaminopimeloyl-D-alanyl-D-alanine (R05630, EC 2.7.8.13). Catalysed by phospho-N-acetylmuramoyl-pentapeptide-transferase: HUT12_24280.
* Undecaprenyl-diphospho-N-acetylmuramoyl-L-alanyl-D-glutamyl-meso-2,6-diaminopimeloyl-D-alanyl-D-alanine => Undecaprenyl-diphospho-N-acetylmuramoyl-(N-acetylglucosamine)-L-alanyl-D-glutamyl-meso-2,6-diaminopimeloyl-D-alanyl-D-alanine. Undecaprenyl-diphospho-N-acetylmuramoyl-L-alanyl-D-glutamyl-meso-2,6-diaminopimeloyl-D-alanyl-D-alanine + UDP-N-acetyl-alpha-D-glucosamine <=> Undecaprenyl-diphospho-N-acetylmuramoyl-(N-acetylglucosamine)-L-alanyl-D-glutamyl-meso-2,6-diaminopimeloyl-D-alanyl-D-alanine + UDP (R05032, EC 2.4.1.227). Catalysed by UDP-N-acetylglucosamine--N-acetylmuramyl-(pentapeptide) pyrophosphoryl-undecaprenol N-acetylglucosamine transferase: murG.
* UDP-N-acetylmuramoyl-L-alanine => UDP-N-acetyl-alpha-D-muramoyl-L-alanyl-L-glutamate. ATP + UDP-N-acetylmuramoyl-L-alanine + L-Glutamate <=> ADP + Orthophosphate + UDP-N-acetyl-alpha-D-muramoyl-L-alanyl-L-glutamate (R12272, EC 6.3.2.53). Catalysed by UDP-N-acetylmuramoyl-L-alanine---L-glutamate ligase: HUT12_22125.
* UDP-N-acetyl-alpha-D-muramoyl-L-alanyl-L-glutamate => UDP-N-acetylmuramoyl-L-alanyl-D-glutamate. ATP + UDP-N-acetyl-alpha-D-muramoyl-L-alanyl-L-glutamate + H2O <=> AMP + Diphosphate + UDP-N-acetylmuramoyl-L-alanyl-D-glutamate (R12271, EC 5.1.1.23). Catalysed by UDP-N-acetyl-alpha-D-muramoyl-L-alanyl-L-glutamate epimerase: HUT12_22130.
* UDP-N-acetyl-3-(1-carboxyvinyl)-D-glucosamine => UDP-N-acetylmuramate. UDP-N-acetylmuramate + NADP+ <=> UDP-N-acetyl-3-(1-carboxyvinyl)-D-glucosamine + NADPH + H+ (R03192, EC 1.3.1.98). Catalysed by UDP-N-acetylmuramate dehydrogenase: HUT12_29505.
* D-Alanine <=> D-Alanyl-D-alanine. ATP + 2 D-Alanine <=> ADP + Orthophosphate + D-Alanyl-D-alanine (R01150, EC 6.3.2.4). Catalysed by D-alanine-D-alanine ligase: HUT12_05750, HUT12_07740, HUT12_32065.
* di-trans,poly-cis-Undecaprenyl diphosphate => di-trans,poly-cis-Undecaprenyl phosphate. di-trans,poly-cis-Undecaprenyl diphosphate + H2O <=> di-trans,poly-cis-Undecaprenyl phosphate + Orthophosphate (R05627, EC 3.6.1.27). Catalysed by undecaprenyl-diphosphatase: HUT12_19805.

Other genes on the map
* HUT12_00350: FtsW/RodA/SpoVE family cell cycle protein [K03588; EC 2.4.99.28]
* HUT12_24275: cell division protein FtsW [K03588; EC 2.4.99.28]
* HUT12_24295: penicillin-binding protein 2 [K03587; EC 3.4.16.4]
* HUT12_00355: penicillin-binding protein 2 [K05364]
* HUT12_17535: D-alanyl-D-alanine carboxypeptidase [K07258; EC 3.4.16.4]
* HUT12_17540: D-alanyl-D-alanine carboxypeptidase [K07258; EC 3.4.16.4]
* dacB (HUT12_30475): D-alanyl-D-alanine carboxypeptidase/D-alanyl-D-alanine-endopeptidase [K07259; EC 3.4.16.4, 3.4.21.-]

This pathway is Peptidoglycan biosynthesis - Verrucosispora sp. NA02020.
KEGG pathway ver00550
Class: Metabolism > Glycan biosynthesis and metabolism
